# Fructose and mannose metabolism - Salicibibacter kimchii
KEGG pathway rue00051
Organism: Salicibibacter kimchii (Prokaryotes > Bacteria > Bacilli > Salicibibacter)
Genes are placed on KEGG's reference pathway by orthology. The organism may not use every step.
Only part of this genome's gene assignments is listed here.
Class: Metabolism > Carbohydrate metabolism

Reactions:
- D-Fructose 6-phosphate => D-Fructose 1,6-bisphosphate. ATP + D-Fructose 6-phosphate <=> ADP + D-Fructose 1,6-bisphosphate (R00756, EC 2.7.1.11). Catalysed by 6-phosphofructokinase 1: pfkA (DT065_07835).
- D-Fructose 1,6-bisphosphate => D-Fructose 6-phosphate. D-Fructose 1,6-bisphosphate + H2O <=> D-Fructose 6-phosphate + Orthophosphate (R00762, EC 3.1.3.11). Catalysed by fructose-1,6-bisphosphatase II: glpX (DT065_09010), glpX (DT065_10460).
- D-Fructose 1,6-bisphosphate <=> D-Glyceraldehyde 3-phosphate. D-Fructose 1,6-bisphosphate <=> Glycerone phosphate + D-Glyceraldehyde 3-phosphate (R01068, EC 4.1.2.13). Catalysed by fructose-bisphosphate aldolase, class I: DT065_03855.
- D-Glyceraldehyde 3-phosphate <=> Glycerone phosphate (R01015, EC 5.3.1.1). Catalysed by triosephosphate isomerase (TIM): DT065_09675.
- D-Fructose 1-phosphate <=> Glycerone phosphate + D-Glyceraldehyde (R02568, EC 4.1.2.13). Catalysed by fructose-bisphosphate aldolase, class I: DT065_03855.
- D-Allose 6-phosphate <=> D-Allulose 6-phosphate (R09030, EC 5.3.1.6). Catalysed by ribose 5-phosphate isomerase B: rpiB (DT065_10405).
